Pathways in cancer - Galeopterus variegatus (Sunda flying lemur) (part 2 of 2)
KEGG pathway gvr05200
Organism: Galeopterus variegatus (Sunda flying lemur) (Eukaryotes > Animals > Mammals > Dermoptera)
Genes are placed on KEGG's reference pathway by orthology. The organism may not use every step.

Genes:
EDNRB (103590322): LOW QUALITY PROTEIN: endothelin B receptor [K04198]
GNAQ (103587098): guanine nucleotide-binding protein G(q) subunit alpha [K04634]
103604359: guanine nucleotide-binding protein subunit alpha-11 [K04635]
103588545: 1-phosphatidylinositol 4,5-bisphosphate phosphodiesterase beta-2-like [K05858; EC 3.1.4.11]
PLCB1 (103596484): LOW QUALITY PROTEIN: 1-phosphatidylinositol 4,5-bisphosphate phosphodiesterase beta-1 [K05858; EC 3.1.4.11]
103591300: 1-phosphatidylinositol 4,5-bisphosphate phosphodiesterase beta-2 isoform X1 [K05858; EC 3.1.4.11]
PLCB3 (103586228): 1-phosphatidylinositol 4,5-bisphosphate phosphodiesterase beta-3 [K05858; EC 3.1.4.11]
PLCB4 (103606378): 1-phosphatidylinositol 4,5-bisphosphate phosphodiesterase beta-4 [K05858; EC 3.1.4.11]
PRKCA (103599847): protein kinase C alpha type [K02677; EC 2.7.11.13]
PRKCB (103592574): protein kinase C beta type isoform X1 [K19662; EC 2.7.11.13]
103583388: protein kinase C gamma type [K19663; EC 2.7.11.13]
PRKCG (103599669): protein kinase C gamma type [K19663; EC 2.7.11.13]
IL2 (103593609): interleukin-2 [K05429]
IL4 (103589624): interleukin-4 [K05430]
IL5 (103589615): interleukin-5 isoform X1 [K05428]
IL6 (103585928): interleukin-6 [K05405]
IL7 (103593320): interleukin-7 isoform X1 [K05431]
IL12A (103605130): LOW QUALITY PROTEIN: interleukin-12 subunit alpha [K05406]
IL12B (103607235): interleukin-12 subunit beta [K05425]
IL13 (103589625): interleukin-13 [K05435]
IL15 (103607305): interleukin-15 [K05433]
IL23A (103594015): interleukin-23 subunit alpha [K05426]
EPO (103596935): erythropoietin isoform X1 [K05437]
103598039: interferon alpha [K05414]
103598040: interferon alpha [K05414]
103598043: interferon alpha [K05414]
103598044: interferon alpha [K05414]
103609732: interferon gamma [K04687]
103605815: interferon gamma [K04687]
103607987: interleukin 2 receptor alpha [K05068]
IL2RB (103606392): interleukin-2 receptor subunit beta [K05069]
IL2RG (103586318): cytokine receptor common subunit gamma [K05070]
IL3RA (103586816): interleukin-3 receptor subunit alpha [K04737]
IL4R (103585606): interleukin-4 receptor subunit alpha [K05071]
CSF2RB (103602076): cytokine receptor common subunit beta [K04738]
IL5RA (103599272): interleukin-5 receptor subunit alpha [K05067]
IL6R (103608410): interleukin-6 receptor subunit alpha [K05055]
IL6ST (103588371): interleukin-6 receptor subunit beta isoform X1 [K05060]
IL7R (103592180): interleukin-7 receptor subunit alpha [K05072]
IL12RB1 (103593685): LOW QUALITY PROTEIN: interleukin-12 receptor subunit beta-1 [K05063]
103592008: interleukin 12 receptor beta-2 [K05064]
IL13RA1 (103587832): interleukin-13 receptor subunit alpha-1 isoform X1 [K05076]
IL15RA (103587845): interleukin-15 receptor subunit alpha [K05074]
IL23R (103600737): interleukin-23 receptor [K05065]
EPOR (103591359): erythropoietin receptor [K05079]
IFNAR1 (103585996): interferon alpha/beta receptor 1 isoform X1 [K05130]
IFNAR2 (103585997): interferon alpha/beta receptor 2 [K05131]
IFNGR1 (103591435): interferon gamma receptor 1 [K05132]
IFNGR2 (103585995): interferon gamma receptor 2 [K05133]
EML4 (103587993): echinoderm microtubule-associated protein-like 4 [K15420]
ALK (103585431): ALK tyrosine kinase receptor [K05119; EC 2.7.10.1]
RASGRP1 (103597262): RAS guanyl-releasing protein 1 [K04350]
RASGRP2 (103590620): RAS guanyl-releasing protein 2 [K12361]
103597236: RAS guanyl-releasing protein 3 [K12362]
103586838: RAS guanyl-releasing protein 3 [K12362]
RASGRP4 (103591480): RAS guanyl-releasing protein 4 [K12363]
JAK1 (103591505): tyrosine-protein kinase JAK1 [K11217; EC 2.7.10.2]
JAK2 (103594579): tyrosine-protein kinase JAK2 [K04447; EC 2.7.10.2]
JAK3 (103593677): tyrosine-protein kinase JAK3 [K11218; EC 2.7.10.2]
103595356: signal transducer and activator of transcription 3 [K04692]
STAT1 (103588074): signal transducer and activator of transcription 1-alpha/beta [K11220]
STAT2 (103594016): signal transducer and activator of transcription 2 [K11221]
STAT4 (103588073): signal transducer and activator of transcription 4 [K11222]
STAT6 (103596102): signal transducer and activator of transcription 6 [K11225]
VEGFA (103585760): LOW QUALITY PROTEIN: vascular endothelial growth factor A [K05448]
VEGFB (103586230): vascular endothelial growth factor B [K16858]
PGF (103586269): placenta growth factor isoform X1 [K16859]
VEGFD (103604028): vascular endothelial growth factor D [K05449]
VEGFC (103597355): vascular endothelial growth factor C [K05449]
TGFA (103603040): protransforming growth factor alpha isoform X1 [K08774]
EGF (103588497): pro-epidermal growth factor isoform X1 [K04357]
EGFR (103595295): epidermal growth factor receptor [K04361; EC 2.7.10.1]
103604776: epidermal growth factor receptor-like [K04361; EC 2.7.10.1]
ERBB2 (103605206): receptor tyrosine-protein kinase erbB-2 [K05083; EC 2.7.10.1]
PDGFA (103595105): platelet-derived growth factor subunit A isoform X1 [K04359]
PDGFB (103600468): platelet-derived growth factor subunit B isoform X1 [K17386]
PDGFRA (103589787): platelet-derived growth factor receptor alpha [K04363; EC 2.7.10.1]
PDGFRB (103585042): platelet-derived growth factor receptor beta isoform X1 [K05089; EC 2.7.10.1]
IGF1 (103601524): insulin-like growth factor I isoform X1 [K05459]
IGF2 (103595283): insulin-like growth factor II [K13769]
IGF1R (103595208): insulin-like growth factor 1 receptor isoform X1 [K05087; EC 2.7.10.1]
KITLG (103587175): kit ligand isoform X1 [K05461]
KIT (103595701): mast/stem cell growth factor receptor Kit isoform X1 [K05091; EC 2.7.10.1]
103592617: fms-related tyrosine kinase 3 ligand [K05454]
103592618: fms-related tyrosine kinase 3 ligand [K05454]
103610970: receptor-type tyrosine-protein kinase FLT3-like [K05092; EC 2.7.10.1]
FLT3 (103603769): receptor-type tyrosine-protein kinase FLT3 [K05092; EC 2.7.10.1]
HGF (103587362): hepatocyte growth factor isoform X1 [K05460]
MET (103597189): hepatocyte growth factor receptor [K05099; EC 2.7.10.1]
FGF1 (103590682): fibroblast growth factor 1 isoform X1 [K18496]
FGF18 (103594351): fibroblast growth factor 18 [K04358]
FGF7 (103588673): fibroblast growth factor 7 [K04358]
FGF20 (103588746): fibroblast growth factor 20 [K04358]
FGF6 (103609408): fibroblast growth factor 6 [K04358]
FGF10 (103602136): fibroblast growth factor 10 isoform X1 [K04358]
FGF22 (103610085): fibroblast growth factor 22 [K04358]
FGF8 (103595413): fibroblast growth factor 8 [K04358]
FGF16 (103597068): fibroblast growth factor 16 [K04358]
103604998: fibroblast growth factor [K04358]
FGF3 (103604999): fibroblast growth factor 3 [K04358]
FGF9 (103591744): fibroblast growth factor 9 [K04358]
FGF5 (103586304): fibroblast growth factor 5 isoform X1 [K04358]
FGF17 (103593962): fibroblast growth factor 17 [K04358]
FGF19 (103604091): fibroblast growth factor 19 [K22603]
FGF21 (103587751): fibroblast growth factor 21 [K22429]
FGF23 (103603960): fibroblast growth factor 23 [K22428]
FGFR1 (103598755): fibroblast growth factor receptor 1 [K04362; EC 2.7.10.1]
FGFR2 (103601242): fibroblast growth factor receptor 2 isoform X1 [K05093; EC 2.7.10.1]
FGFR3 (103587648): fibroblast growth factor receptor 3 [K05094; EC 2.7.10.1]
FGFR4 (103593101): fibroblast growth factor receptor 4 isoform X1 [K05095; EC 2.7.10.1]
GRB2 (103585172): growth factor receptor-bound protein 2 [K04364]
SOS2 (103589434): son of sevenless homolog 2 isoform X1 [K03099]
HRAS (103610513): GTPase HRas isoform X1 [K02833]
KRAS (103599501): GTPase KRas [K07827]
NRAS (103589329): GTPase NRas [K07828]
ARAF (103594183): serine/threonine-protein kinase A-Raf [K08845; EC 2.7.11.1]
BRAF (103596180): serine/threonine-protein kinase B-raf isoform X1 [K04365; EC 2.7.11.1]
RAF1 (103590618): RAF proto-oncogene serine/threonine-protein kinase [K04366; EC 2.7.11.1]
MAP2K1 (103596129): dual specificity mitogen-activated protein kinase kinase 1 [K04368; EC 2.7.12.2]
MAP2K2 (103600170): dual specificity mitogen-activated protein kinase kinase 2 isoform X1 [K04369; EC 2.7.12.2]
MAPK1 (103592192): mitogen-activated protein kinase 1 [K04371; EC 2.7.11.24]
MAPK3 (103600324): mitogen-activated protein kinase 3 [K04371; EC 2.7.11.24]
JUN (103592390): transcription factor AP-1 [K04448]
FOS (103605891): proto-oncogene c-Fos [K04379]
ETS1 (103585512): protein C-ets-1 [K02678]
103610223: interstitial collagenase [K01388; EC 3.4.24.7]
103610004: 72 kDa type IV collagenase [K01398; EC 3.4.24.24]
103610353: 72 kDa type IV collagenase-like [K01398; EC 3.4.24.24]
MMP9 (103589573): matrix metalloproteinase-9 [K01403; EC 3.4.24.35]
CXCL8 (103591379): interleukin-8 [K10030]
CDK4 (103609174): cyclin-dependent kinase 4 [K02089; EC 2.7.11.22]
RPS6KA5 (103588451): ribosomal protein S6 kinase alpha-5 [K04445; EC 2.7.11.1]
RET (103605929): proto-oncogene tyrosine-protein kinase receptor Ret [K05126; EC 2.7.10.1]
103598782: transcription factor Maf-like [K09288]
CCDC6 (103606499): coiled-coil domain-containing protein 6 [K09288]
NCOA4 (103588322): nuclear receptor coactivator 4 isoform X1 [K09289]
NTRK1 (103588563): high affinity nerve growth factor receptor isoform X1 [K03176; EC 2.7.10.1]
TPM3 (103607884): tropomyosin alpha-3 chain isoform X1 [K09290]
TPR (103590576): nucleoprotein TPR [K09291]
103608170: protein TFG-like [K09292]
RASSF1 (103593703): ras association domain-containing protein 1 isoform X1 [K09850]
RASSF5 (103590777): ras association domain-containing protein 5 [K08015]
STK4 (103604429): serine/threonine-protein kinase 4 isoform X1 [K04411]
DAPK1 (103604022): death-associated protein kinase 1 [K08803; EC 2.7.11.1]
DAPK3 (103606999): death-associated protein kinase 3 [K08803; EC 2.7.11.1]
DAPK2 (103587417): death-associated protein kinase 2 [K08803; EC 2.7.11.1]
PLCG1 (103606318): 1-phosphatidylinositol 4,5-bisphosphate phosphodiesterase gamma-1 isoform X1 [K01116; EC 3.1.4.11]
PLCG2 (103591521): 1-phosphatidylinositol 4,5-bisphosphate phosphodiesterase gamma-2 [K05859; EC 3.1.4.11]
ELK1 (103594186): ETS domain-containing protein Elk-1 isoform X1 [K04375]
103601309: calmodulin-like protein 3 [K02183]
CALML5 (103601310): calmodulin-like protein 5 [K02183]
CALM1 (103588449): calmodulin [K02183]
103601992: calmodulin-like [K02183]
CALML4 (103591330): calmodulin-like protein 4 isoform X1 [K02183]
CALM3 (103592983): LOW QUALITY PROTEIN: calmodulin [K02183]
CALML6 (103599723): LOW QUALITY PROTEIN: calmodulin-like protein 6 [K02183]
CAMK2G (103595135): calcium/calmodulin-dependent protein kinase type II subunit gamma [K04515; EC 2.7.11.17]
CAMK2D (103583890): calcium/calmodulin-dependent protein kinase type II subunit delta isoform X1 [K04515; EC 2.7.11.17]
CAMK2A (103585039): calcium/calmodulin-dependent protein kinase type II subunit alpha [K04515; EC 2.7.11.17]
CAMK2B (103592962): calcium/calmodulin-dependent protein kinase type II subunit beta isoform X1 [K04515; EC 2.7.11.17]
103581819: ral-GDS-related protein-like [K08732]
RALGDS (103582164): ral guanine nucleotide dissociation stimulator [K08732]
103596226: ras-related protein Ral-A-like [K07834]
RALB (103602525): ras-related protein Ral-B [K07835]
RALBP1 (103590485): ralA-binding protein 1 [K08773]
103598977: cell division control protein 42 homolog isoform X1 [K04393]
RAC1 (103594082): ras-related C3 botulinum toxin substrate 1 [K04392]
RAC2 (103606391): ras-related C3 botulinum toxin substrate 2 [K07860]
RAC3 (103593345): ras-related C3 botulinum toxin substrate 3 [K07861]
PLD2 (103588418): phospholipase D2 [K01115; EC 3.1.4.4]
103609225: phospholipase D1 [K01115; EC 3.1.4.4]
103582610: mitogen-activated protein kinase 9-like isoform X1 [K04440; EC 2.7.11.24]
103603521: mitogen-activated protein kinase 10 [K04440; EC 2.7.11.24]
MAPK8 (103585627): mitogen-activated protein kinase 8 [K04440; EC 2.7.11.24]
MAPK9 (103606635): mitogen-activated protein kinase 9 isoform X1 [K04440; EC 2.7.11.24]
PAX8 (103595759): paired box protein Pax-8 [K09293]
PPARG (103590613): peroxisome proliferator-activated receptor gamma [K08530]
RXRA (103591675): retinoic acid receptor RXR-alpha [K08524]
RXRB (103597936): retinoic acid receptor RXR-beta isoform X1 [K08525]
RXRG (103607349): retinoic acid receptor RXR-gamma [K08526]
RARB (103596636): retinoic acid receptor beta isoform X1 [K08528]
ESR2 (103585324): estrogen receptor beta [K08551]
NCOA1 (103588816): nuclear receptor coactivator 1 isoform X1 [K09101; EC 2.3.1.48]
NCOA3 (103592163): nuclear receptor coactivator 3 [K11256; EC 2.3.1.48]
SP1 (103592813): transcription factor Sp1 [K04684]
PPARD (103590226): peroxisome proliferator-activated receptor delta isoform X1 [K04504]
JUP (103589174): junction plakoglobin [K10056]
ZBTB16 (103594594): zinc finger and BTB domain-containing protein 16 [K10055]
RARA (103607734): retinoic acid receptor alpha isoform X1 [K08527]
CCNA1 (103602373): cyclin-A1 [K06627]
CCNA2 (103608004): cyclin-A2 [K06627]
PML (103588070): protein PML isoform X1 [K10054; EC 2.3.2.-]
RUNX1 (103586963): runt-related transcription factor 1 isoform X1 [K08367]
RUNX1T1 (103594598): protein CBFA2T1 [K10053]
SPI1 (103592089): transcription factor PU.1 isoform X1 [K09438]
CEBPA (103598950): CCAAT/enhancer-binding protein alpha [K09055]
CSF2RA (103586806): granulocyte-macrophage colony-stimulating factor receptor subunit alpha [K05066]
103606067: granulocyte colony-stimulating factor receptor [K05061]
CSF3R (103606070): granulocyte colony-stimulating factor receptor [K05061]
CSF1R (103585043): macrophage colony-stimulating factor 1 receptor [K05090; EC 2.7.10.1]
CDKN2A (103608706): cyclin-dependent kinase inhibitor 2A isoform X1 [K06621]
E2F1 (103586861): transcription factor E2F1 [K17454]
E2F2 (103590624): transcription factor E2F2 [K09389]
E2F3 (103590253): transcription factor E2F3 [K06620]
MAX (103598878): protein max isoform X1 [K04453]
103581851: zinc finger and BTB domain-containing protein 17 isoform X1 [K10500]
103604259: zinc finger and BTB domain-containing protein 17 isoform X1 [K10500]
CDKN2B (103608705): cyclin-dependent kinase 4 inhibitor B [K04685]
CDK6 (103590136): cyclin-dependent kinase 6 [K02091; EC 2.7.11.22]
CCND2 (103603964): G1/S-specific cyclin-D2 [K10151]
CCND3 (103587459): G1/S-specific cyclin-D3 isoform X1 [K10152]
CKS2 (103588377): cyclin-dependent kinases regulatory subunit 2 [K02219]
CKS1B (103608190): cyclin-dependent kinases regulatory subunit 1 [K02219]
103583634: S-phase kinase-associated protein 1-like [K03094]
103605443: LOW QUALITY PROTEIN: S-phase kinase-associated protein 1-like [K03094]
SKP1 (103592397): S-phase kinase-associated protein 1 [K03094]
CUL1 (103592393): cullin-1 [K03347]
RBX1 (103585666): E3 ubiquitin-protein ligase RBX1 [K03868; EC 2.3.2.32]
SKP2 (103597559): S-phase kinase-associated protein 2 isoform X1 [K03875]
CDK2 (103610793): cyclin-dependent kinase 2 isoform X1 [K02206; EC 2.7.11.22]
CCNE2 (103602907): G1/S-specific cyclin-E2 [K06626]
CCNE1 (103603724): G1/S-specific cyclin-E1 [K06626]
RB1 (103593663): retinoblastoma-associated protein [K06618]
GADD45G (103588373): growth arrest and DNA damage-inducible protein GADD45 gamma [K04402]
GADD45B (103597016): growth arrest and DNA damage-inducible protein GADD45 beta [K04402]
GADD45A (103592005): growth arrest and DNA damage-inducible protein GADD45 alpha [K04402]
BAX (103587762): apoptosis regulator BAX isoform X1 [K02159]
BAK1 (103599851): bcl-2 homologous antagonist/killer [K14021]
DDB2 (103592096): DNA damage-binding protein 2 [K10140]
POLK (103598508): DNA polymerase kappa [K03511; EC 2.7.7.7]
MITF (103586074): microphthalmia-associated transcription factor isoform X1 [K09455]
103599185: transforming growth factor beta-1 [K13375]
103599191: transforming growth factor beta-1 [K13375]
TGFB2 (103604625): transforming growth factor beta-2 isoform X1 [K13376]
TGFB3 (103585960): transforming growth factor beta-3 [K13377]
TGFBR1 (103587310): TGF-beta receptor type-1 [K04674; EC 2.7.11.30]
TGFBR2 (103591905): TGF-beta receptor type-2 isoform X1 [K04388; EC 2.7.11.30]
SMAD2 (103595293): mothers against decapentaplegic homolog 2 [K04500]
SMAD3 (103590291): mothers against decapentaplegic homolog 3 isoform X1 [K23605]
SMAD4 (103600109): mothers against decapentaplegic homolog 4 isoform X1 [K04501]
MECOM (103587514): MDS1 and EVI1 complex locus protein EVI1 isoform X1 [K04462; EC 2.1.1.367]
CTBP2 (103604545): C-terminal-binding protein 2 isoform X1 [K04496; EC 1.1.1.428]
CTBP1 (103587720): C-terminal-binding protein 1 isoform X1 [K04496; EC 1.1.1.428]
HDAC1 (103594928): histone deacetylase 1 [K06067; EC 3.5.1.98]
HDAC2 (103604993): histone deacetylase 2 [K06067; EC 3.5.1.98]
MLH1 (103605319): DNA mismatch repair protein Mlh1 isoform X1 [K08734]
MSH2 (103601778): DNA mismatch repair protein Msh2 [K08735]
MSH3 (103585604): DNA mismatch repair protein Msh3 [K08736]
MSH6 (103589628): DNA mismatch repair protein Msh6 [K08737]
BRCA2 (103595849): breast cancer type 2 susceptibility protein [K08775]
RAD51 (103588531): DNA repair protein RAD51 homolog 1 isoform X1 [K04482]
FASLG (103605950): tumor necrosis factor ligand superfamily member 6 [K04389]
FAS (103607184): tumor necrosis factor receptor superfamily member 6 [K04390]
FADD (103605154): FAS-associated death domain protein [K02373]
CASP8 (103597790): caspase-8 [K04398; EC 3.4.22.61]
BID (103594881): BH3-interacting domain death agonist [K04726]
PMAIP1 (103607162): phorbol-12-myristate-13-acetate-induced protein 1 [K10131]
BBC3 (103599629): bcl-2-binding component 3 [K10132]
103610678: cytochrome c [K08738]
103590229: cytochrome c [K08738]
APAF1 (103590490): apoptotic protease-activating factor 1 [K02084]
CASP7 (103589128): caspase-7 isoform X1 [K04397; EC 3.4.22.60]
KEAP1 (103581203): kelch-like ECH-associated protein 1 [K10456]
NFE2L2 (103591057): nuclear factor erythroid 2-related factor 2 [K05638]
103582640: heme oxygenase 1-like [K00510; EC 1.14.14.18]
HMOX1 (103605520): heme oxygenase 1 [K00510; EC 1.14.14.18]
NQO1 (103586589): NAD(P)H dehydrogenase [quinone] 1 [K00355; EC 1.6.5.2]
103609025: glutathione S-transferase A2 isoform X1 [K00799; EC 2.5.1.18]
GSTA4 (103609252): glutathione S-transferase A4 isoform X1 [K00799; EC 2.5.1.18]
MGST3 (103595313): microsomal glutathione S-transferase 3 [K00799; EC 2.5.1.18]
MGST1 (103601973): microsomal glutathione S-transferase 1 [K00799; EC 2.5.1.18]
103583638: uncharacterized protein LOC103583638 [K00799; EC 2.5.1.18]
GSTO1 (103605422): glutathione S-transferase omega-1 [K00799; EC 2.5.1.18]
103605424: glutathione S-transferase omega-2-like [K00799; EC 2.5.1.18]
103585612: glutathione S-transferase Mu 1 [K00799; EC 2.5.1.18]
103585621: glutathione S-transferase Mu 1-like [K00799; EC 2.5.1.18]
GSTM3 (103585630): glutathione S-transferase Mu 3 [K00799; EC 2.5.1.18]
103587154: glutathione S-transferase theta-2B-like isoform X1 [K00799; EC 2.5.1.18]
103587155: glutathione S-transferase theta-4 [K00799; EC 2.5.1.18]
103587156: glutathione S-transferase theta-1-like [K00799; EC 2.5.1.18]
103587157: glutathione S-transferase theta-1 isoform X1 [K00799; EC 2.5.1.18]
MGST2 (103587634): microsomal glutathione S-transferase 2 [K00799; EC 2.5.1.18]
GSTO2 (103593805): glutathione S-transferase omega-2 [K00799; EC 2.5.1.18]
GSTP1 (103597997): glutathione S-transferase P [K23790; EC 2.5.1.18]
TXNRD1 (103588576): thioredoxin reductase 1, cytoplasmic [K22182; EC 1.8.1.9]
103581816: thioredoxin reductase 3 [K22182; EC 1.8.1.9]
103582087: thioredoxin reductase 2, mitochondrial-like [K22182; EC 1.8.1.9]
TXNRD2 (103608524): thioredoxin reductase 2, mitochondrial [K22182; EC 1.8.1.9]
VHL (103607322): von Hippel-Lindau disease tumor suppressor [K03871]
ELOC (103595473): transcription elongation factor B polypeptide 1 [K03872]
103587032: transcription elongation factor B polypeptide 1-like [K03872]
ELOB (103585383): transcription elongation factor B polypeptide 2 [K03873]
CUL2 (103604482): cullin-2 [K03870]
EGLN2 (103603543): egl nine homolog 2 isoform X1 [K09592; EC 1.14.11.29]
EGLN3 (103607201): egl nine homolog 3 [K09592; EC 1.14.11.29]
FH (103592505): fumarate hydratase, mitochondrial [K01679; EC 4.2.1.2]
HIF1A (103585213): hypoxia-inducible factor 1-alpha [K08268]
EPAS1 (103596730): endothelial PAS domain-containing protein 1 [K09095]
ARNT (103600278): aryl hydrocarbon receptor nuclear translocator isoform X1 [K09097]
103603083: aryl hydrocarbon receptor nuclear translocator 2-like [K15589]
CREBBP (103595030): CREB-binding protein isoform X1 [K04498; EC 2.3.1.48]
EP300 (103591893): histone acetyltransferase p300 [K04498; EC 2.3.1.48]
SLC2A1 (103590819): solute carrier family 2, facilitated glucose transporter member 1 [K07299]
JAG1 (103593080): protein jagged-1 [K06052]
JAG2 (103591759): protein jagged-2 [K21635]
DLL1 (103601359): delta-like protein 1 [K06051]
DLL4 (103588543): delta-like protein 4 [K06051]
DLL3 (103598510): delta-like protein 3 [K06051]
103581624: Notch 1 [K02599]
NOTCH1 (103590877): neurogenic locus notch homolog protein 1 [K02599]
103598534: Notch 2 [K20994]
NOTCH3 (103593431): neurogenic locus notch homolog protein 3 [K20995]
NOTCH4 (103603629): LOW QUALITY PROTEIN: neurogenic locus notch homolog protein 4 [K20996]
HES1 (103600864): transcription factor HES-1 [K06054]
HEY2 (103590327): hairy/enhancer-of-split related with YRPW motif protein 2 [K09091]
HEYL (103585001): hairy/enhancer-of-split related with YRPW motif-like protein [K09091]
HEY1 (103600050): hairy/enhancer-of-split related with YRPW motif protein 1 isoform X1 [K09091]
FLT4 (103590309): vascular endothelial growth factor receptor 3 [K05097; EC 2.7.10.1]
103582293: sonic hedgehog [K11988]
PTCH1 (103586051): protein patched homolog 1 [K06225]
SMO (103599009): smoothened homolog [K06226]
KIF7 (103610768): kinesin-like protein KIF7 isoform X1 [K18806]
PLIN1 (103584976): perilipin-1 [K18806]
SUFU (103588106): suppressor of fused homolog isoform X1 [K06229]
GLI1 (103594201): zinc finger protein GLI1 [K16797]
GLI2 (103592188): zinc finger protein GLI2 [K16798]
103601525: zinc finger protein GLI3 [K06230]
BMP2 (103609832): bone morphogenetic protein 2 [K21283]
BMP4 (103588444): bone morphogenetic protein 4 [K04662]
HHIP (103594689): hedgehog-interacting protein isoform X1 [K06231]
PTCH2 (103609677): protein patched homolog 2 [K11101]
103607832: patched 2 [K11101]
AR (103597103): androgen receptor [K08557]
103588342: LOW QUALITY PROTEIN: heat shock protein HSP 90-beta-like [K04079]
HSP90AA1 (103595468): heat shock protein HSP 90-alpha [K04079]
HSP90AB1 (103590414): heat shock protein HSP 90-beta [K04079]
HSP90B1 (103588567): endoplasmin [K09487]

Compounds on the reference map, across all species:
Hydrogen peroxide; DNA; Calcium cation; Fumarate; (S)-Malate; Diacylglycerol; Cholesterol; Androstenedione; Progesterone; Phosphatidate; Nitric oxide; Testosterone; 3',5'-Cyclic AMP; Prostaglandin E2; 1-Acyl-sn-glycerol 3-phosphate; Superoxide; Cortisol; Cortisone; Retinoate; Estradiol-17beta; Dehydroepiandrosterone; D-myo-Inositol 1,4,5-trisphosphate; Acrolein; Dihydrotestosterone; Phosphatidylinositol-3,4,5-trisphosphate; Flutamide; 9-cis-Retinoic acid; 2-Amino-1-methyl-6-phenylimidazo[4,5-b]pyridine; Hydroxyl radical; Hydroperoxyl radical; 4-Hydroxynonenal

Related pathways:
PPAR signaling pathway; MAPK signaling pathway; Calcium signaling pathway; cAMP signaling pathway; Cytokine-cytokine receptor interaction; HIF-1 signaling pathway; Cell cycle; p53 signaling pathway; mTOR signaling pathway; PI3K-Akt signaling pathway; Apoptosis; Wnt signaling pathway; Notch signaling pathway; Hedgehog signaling pathway; TGF-beta signaling pathway; VEGF signaling pathway; Focal adhesion; ECM-receptor interaction; Adherens junction; JAK-STAT signaling pathway; Estrogen signaling pathway
